Multi-process regulation > SnRK1-kinase regulatory system > SnRK1-interacting factor (FLZ)
Aquilegia oxysepala, MapMan bin assignment (PLAZA 5.0)

Identifier: 27.3.3
Parent bin: Multi-process regulation > SnRK1-kinase regulatory system

Genes assigned to this bin (11):
Aqoxy2G02918, Aqoxy2G03413, Aqoxy3G02587, Aqoxy5G00430, Aqoxy5G00446, Aqoxy5G00776, Aqoxy6G00574, Aqoxy7G01008, Aqoxy7G01779, Aqoxy7G02612, Aqoxy7G04169
